Ubiquinone biosynthesis in Halomonas ventosae

Class: Cofactor biosynthesis. Proteins placed by automatic annotation (unreviewed entries).

Member: chorismate lyase (EC 4.1.3.40). Genes: ubiC (BCL64_102316, A0A2T0VRV2)
  chorismate = 4-hydroxybenzoate + pyruvate [RHEA:16505]
Member: 4-hydroxybenzoate polyprenyltransferase (EC 2.5.1.39). Genes: ubiA (BCL64_102317, A0A2T0VS43), ubiA (DFO68_11352, A0A4R6HC90)
  all-trans-octaprenyl diphosphate + 4-hydroxybenzoate = 4-hydroxy-3-(all-trans-octaprenyl)benzoate + diphosphate [RHEA:27782]
Member: 2-methoxy-6-polyprenyl-1,4-benzoquinol methylase (EC 2.1.1.201); demethylmenaquinone methyltransferase (EC 2.1.1.163). Genes: ubiE (BCL64_111129, A0A2T0VKV8), ubiE (DFO68_1128, A0A4R6HDH0)
  a 2-methoxy-6-(all-trans-polyprenyl)benzene-1,4-diol + S-adenosyl-L-methionine = a 5-methoxy-2-methyl-3-(all-trans-polyprenyl)benzene-1,4-diol + S-adenosyl-L-homocysteine + H(+) [RHEA:28286]
  a 2-demethylmenaquinol + S-adenosyl-L-methionine = a menaquinol + S-adenosyl-L-homocysteine + H(+) [RHEA:42640]
Member: 4-hydroxy-3-polyprenylbenzoate decarboxylase (EC 4.1.1.98). Genes: ubiD (BCL64_111111, A0A2T0VKZ1), ubiD (DFO68_11225, A0A4R6HE91)
  a 4-hydroxy-3-(all-trans-polyprenyl)benzoate + H(+) = a 2-(all-trans-polyprenyl)phenol + CO2 [RHEA:41680]
Member: 3-demethylubiquinol 3-O-methyltransferase (EC 2.1.1.64); 2-polyprenyl-6-hydroxyphenol methylase (EC 2.1.1.222). Genes: ubiG (BCL64_10824, A0A2T0VM69), ubiG (DFO68_10382, A0A4V3C1C8)
  a 3-demethylubiquinol + S-adenosyl-L-methionine = a ubiquinol + S-adenosyl-L-homocysteine + H(+) [RHEA:44380]
  a 3-(all-trans-polyprenyl)benzene-1,2-diol + S-adenosyl-L-methionine = a 2-methoxy-6-(all-trans-polyprenyl)phenol + S-adenosyl-L-homocysteine + H(+) [RHEA:31411]
Member: 3-demethoxyubiquinol 3-hydroxylase (EC 1.14.99.60). Genes: coq7 (BCL64_10628, A0A2T0VN27), coq7 (DFO68_106110, A0A4R6HMM6)
  a 5-methoxy-2-methyl-3-(all-trans-polyprenyl)benzene-1,4-diol + AH2 + O2 = a 3-demethylubiquinol + A + H2O [RHEA:50908]
Other members. Genes: ubiJ (BCL64_111128, A0A2T0VKZ2), ubiB (BCL64_111127, A0A2T0VL34), ubiK (BCL64_10948, A0A2T0VLK0), BCL64_10999 (A0A2T0VLL6), BCL64_109100 (A0A2T0VLL7), ubiU (BCL64_102177, A0A2T0VRC4), ubiV (BCL64_102178, A0A2T0VRG1), ubiT (BCL64_102186, A0A2T0VRR6), ubiB (DFO68_11210, A0A4R6HCB4), DFO68_11022 (A0A4R6HEH1), ubiK (DFO68_11052, A0A4R6HEJ0), DFO68_11023 (A0A4R6HFP8), ubiJ (DFO68_1129, A0A4V3BZE1)
